A KEGG organism pathway
Organism: Erigeron canadensis (horseweed) (Eukaryotes > Plants > Eudicots > Daisy family)
Projected from a reference pathway through KEGG orthologs, so not all of it need apply to this organism.

Reaction sequence 1:
1. L-Glutamate => N-Acetyl-L-glutamate. Acetyl-CoA + L-Glutamate <=> CoA + N-Acetyl-L-glutamate (R00259, EC 2.3.1.1). Catalysed by glutamate N-acetyltransferase / amino-acid N-acetyltransferase: 122603376; amino-acid N-acetyltransferase: 122603812.
2. N-Acetyl-L-glutamate => N-Acetyl-L-glutamate 5-phosphate. ATP + N-Acetyl-L-glutamate <=> ADP + N-Acetyl-L-glutamate 5-phosphate (R02649, EC 2.7.2.8). Catalysed by acetylglutamate kinase: 122581649, 122595736.
3. N-Acetyl-L-glutamate 5-phosphate => N-Acetyl-L-glutamate 5-semialdehyde. N-Acetyl-L-glutamate 5-semialdehyde + Orthophosphate + NADP+ <=> N-Acetyl-L-glutamate 5-phosphate + NADPH + H+ (R03443, EC 1.2.1.38). Catalysed by N-acetyl-gamma-glutamyl-phosphate reductase: 122599782.
4. N-Acetyl-L-glutamate 5-semialdehyde => N-Acetylornithine. N-Acetylornithine + 2-Oxoglutarate <=> N-Acetyl-L-glutamate 5-semialdehyde + L-Glutamate (R02283, EC 2.6.1.11). Catalysed by acetylornithine aminotransferase: 122578310, 122578462.
5. N-Acetylornithine => L-Ornithine. N-Acetylornithine + H2O <=> Acetate + L-Ornithine (R00669, EC 3.5.1.14, 3.5.1.16). Catalysed by acetylornithine deacetylase: 122605271; aminoacylase: 122579155, 122584840, 122601374, 122609499. Alternatively: N-Acetylornithine + L-Glutamate <=> L-Ornithine + N-Acetyl-L-glutamate (R02282, EC 2.3.1.35). Catalysed by glutamate N-acetyltransferase / amino-acid N-acetyltransferase: 122603376.

Reaction sequence 2:
1. Carbamoyl phosphate + L-Ornithine => L-Citrulline. Carbamoyl phosphate + L-Ornithine <=> Orthophosphate + L-Citrulline (R01398, EC 2.1.3.3). Catalysed by ornithine carbamoyltransferase: 122598734.
2. L-Citrulline + L-Aspartate => N-(L-Arginino)succinate. ATP + L-Citrulline + L-Aspartate <=> AMP + Diphosphate + N-(L-Arginino)succinate (R01954, EC 6.3.4.5). Catalysed by argininosuccinate synthase: 122578992, 122606870, 122607249.
3. N-(L-Arginino)succinate => L-Arginine + Fumarate. N-(L-Arginino)succinate <=> Fumarate + L-Arginine (R01086, EC 4.3.2.1). Catalysed by argininosuccinate lyase: 122589272.

Reaction sequence 3 (genes listed for only part of it):
1. Ammonia => L-Glutamine. ATP + L-Glutamate + Ammonia <=> ADP + Orthophosphate + L-Glutamine (R00253, EC 6.3.1.2). Catalysed by glutamine synthetase: 122587039, 122595675, 122602545, 122603174, 122610023.
2. L-Glutamine => Carbamoyl phosphate. 2 ATP + L-Glutamine + HCO3- + H2O <=> 2 ADP + Orthophosphate + L-Glutamate + Carbamoyl phosphate (R00575, EC 6.3.5.5). Catalysed by carbamoyl-phosphate synthase large subunit: 122595003; carbamoyl-phosphate synthase small subunit: 122579852.
3. Carbamoyl phosphate => L-Citrulline. Reaction R01398 (122598734), as in step 1 of reaction sequence 2.
4. L-Citrulline => N-(L-Arginino)succinate. Reaction R01954 (122578992, 122606870, 122607249), as in step 2 of reaction sequence 2.
5. N-(L-Arginino)succinate => L-Arginine. Reaction R01086 (122589272), as in step 3 of reaction sequence 2.
6. L-Arginine => CO2 + Ammonia. Reaction R13308. No gene is listed for this step.

Further reactions:
  N-Acetyl-L-citrulline => L-Citrulline. N-Acetyl-L-citrulline + H2O <=> Acetate + L-Citrulline (R09107, EC 3.5.1.16). Catalysed by acetylornithine deacetylase: 122605271.
  L-Arginine => L-Ornithine + Urea. L-Arginine + H2O <=> L-Ornithine + Urea (R00551, EC 3.5.3.1). Catalysed by arginase: 122596214.
  L-Glutamate <=> Ammonia. L-Glutamate + NAD+ + H2O <=> 2-Oxoglutarate + Ammonia + NADH + H+ (R00243, EC 1.4.1.3). Catalysed by glutamate dehydrogenase (NAD(P)+): 122584765, 122585055, 122602850.
  L-Glutamate <=> Ammonia. L-Glutamate + NADP+ + H2O <=> 2-Oxoglutarate + Ammonia + NADPH + H+ (R00248, EC 1.4.1.3, 1.4.1.4). Catalysed by glutamate dehydrogenase (NAD(P)+): 122584765, 122585055, 122602850; glutamate dehydrogenase (NADP+): 122587334.
  L-Arginine <=> L-Citrulline. 2 L-Arginine + 4 Oxygen + 3 NADPH + 3 H+ <=> 2 Nitric oxide + 2 L-Citrulline + 3 NADP+ + 4 H2O (R00557, EC 1.14.13.39). Catalysed by nitric oxide-associated protein 1, plant: 122587094.
  L-Glutamine => Ammonia. L-Glutamine + H2O <=> L-Glutamate + Ammonia (R00256, EC 6.3.5.5). Catalysed by carbamoyl-phosphate synthase large subunit: 122595003; carbamoyl-phosphate synthase small subunit: 122579852.
  Urea => Ammonia + HCO3-. Urea + 2 H2O <=> HCO3- + 2 Ammonia (R13420, EC 3.5.1.5). Catalysed by urease: 122596652.
  2-Oxoglutarate => L-Glutamate. L-Alanine + 2-Oxoglutarate <=> Pyruvate + L-Glutamate (R00258, EC 2.6.1.2). Catalysed by alanine transaminase: 122589396, 122595183; glutamate--glyoxylate aminotransferase: 122595142, 122598267.
  2-Oxoglutarate => L-Glutamate. L-Aspartate + 2-Oxoglutarate <=> Oxaloacetate + L-Glutamate (R00355, EC 2.6.1.1). Catalysed by aspartate aminotransferase, chloroplastic: 122604142; aspartate aminotransferase, cytoplasmic: 122578409, 122595732; aspartate aminotransferase, mitochondrial: 122595458.

Compounds on the reference map, across all species:
CO2; Ammonia; L-Glutamate; 2-Oxoglutarate; L-Aspartate; L-Arginine; L-Glutamine; L-Ornithine; Urea; Fumarate; Carbamoyl phosphate; HCO3-; L-Citrulline; N-Acetylornithine; N-Acetyl-L-glutamate; Urea-1-carboxylate; N-Acetyl-L-glutamate 5-semialdehyde; N-(L-Arginino)succinate; N-Acetyl-L-glutamate 5-phosphate; N-Acetyl-L-citrulline; LysW-L-glutamate; LysW-L-glutamyl 5-phosphate; LysW-L-glutamate 5-semialdehyde; LysW-L-ornithine

This pathway is Arginine biosynthesis - Erigeron canadensis (horseweed).
KEGG pathway ecad00220
Class: Metabolism > Amino acid metabolism

Modules complete in this genome:
  Ornithine biosynthesis, glutamate => ornithine (M00028)
  Arginine biosynthesis, ornithine => arginine (M00844)

Related pathways:
  Citrate cycle (TCA cycle); Pyrimidine metabolism; Alanine, aspartate and glutamate metabolism; Arginine and proline metabolism; D-Amino acid metabolism; Nitrogen metabolism
